Isopentenyl diphosphate biosynthesis via DXP pathway in Pseudomonas reidholzensis

Class: Isoprenoid biosynthesis. Proteins placed by automatic annotation (unreviewed entries).

Sub-pathway: isopentenyl diphosphate from 1-deoxy-D-xylulose 5-phosphate
Step 1 of 6: 1-deoxy-D-xylulose-5-phosphate reductoisomerase (EC 1.1.1.267). Genes: dxr (CCOS865_04445, A0A383RYH0)
  2-C-methyl-D-erythritol 4-phosphate + NADP(+) = 1-deoxy-D-xylulose 5-phosphate + NADPH + H(+) [RHEA:13717]
Step 2 of 6: 2-C-methyl-D-erythritol 4-phosphate cytidylyltransferase (EC 2.7.7.60). Genes: ispD (CCOS865_04429, A0A383RZR0)
  2-C-methyl-D-erythritol 4-phosphate + CTP + H(+) = 4-CDP-2-C-methyl-D-erythritol + diphosphate [RHEA:13429]
Step 3 of 6: 4-(cytidine 5'-diphospho)-2-C-methyl-D-erythritol kinase (EC 2.7.1.148). Genes: ispE (CCOS865_04857, A0A383RZQ5)
  4-CDP-2-C-methyl-D-erythritol + ATP = 4-CDP-2-C-methyl-D-erythritol 2-phosphate + ADP + H(+) [RHEA:18437]
Step 4 of 6: 2-C-methyl-D-erythritol 2,4-cyclodiphosphate synthase (EC 4.6.1.12). Genes: ispF (CCOS865_04425, A0A383RYE9)
  4-CDP-2-C-methyl-D-erythritol 2-phosphate = 2-C-methyl-D-erythritol 2,4-cyclic diphosphate + CMP [RHEA:23864]
Step 5 of 6: (E)-4-hydroxy-3-methylbut-2-enyl-diphosphate synthase (flavodoxin) (EC 1.17.7.3). Genes: ispG (CCOS865_04773, A0A383S1I0)
  (2E)-4-hydroxy-3-methylbut-2-enyl diphosphate + oxidized [flavodoxin] + H2O + 2 H(+) = 2-C-methyl-D-erythritol 2,4-cyclic diphosphate + reduced [flavodoxin] [RHEA:43604]
Step 6 of 6: 4-hydroxy-3-methylbut-2-enyl diphosphate reductase (EC 1.17.7.4). Genes: ispH (CCOS865_00870, A0A383RP29)
  dimethylallyl diphosphate + 2 oxidized [2Fe-2S]-[ferredoxin] + H2O = (2E)-4-hydroxy-3-methylbut-2-enyl diphosphate + 2 reduced [2Fe-2S]-[ferredoxin] + 2 H(+) [RHEA:24825]
  isopentenyl diphosphate + 2 oxidized [2Fe-2S]-[ferredoxin] + H2O = (2E)-4-hydroxy-3-methylbut-2-enyl diphosphate + 2 reduced [2Fe-2S]-[ferredoxin] + 2 H(+) [RHEA:24488]
